Organism: Zostera marina
Source: MapMan bin assignment (PLAZA 5.0)

Genes assigned to this bin (1):
- Zosma06g29030

MapMan bin: Protein homeostasis > autophagy > phagophore expansion > ATG8-binding cargo receptor activities > cargo receptor protein (ATI1/2)
Identifier: 19.3.3.1.1
Parent bin: Protein homeostasis > autophagy > phagophore expansion > ATG8-binding cargo receptor activities
